CD36
Organism: Gallus gallus

Ligands in cell-cell communication lists:
1. ADAMTS13: listed by ConnectomeDB2025; inferred from the human pair; PMID 19389207
2. COMP: listed by ConnectomeDB2025; inferred from the human pair; PMID 30231922
3. NRN1: listed by ConnectomeDB2025; inferred from the human pair; PMID 36178190
4. S100A12: listed by ConnectomeDB2025; inferred from the human pair; PMID 27734162, 11141076
5. SAA: listed by ConnectomeDB2025; inferred from the human pair; PMID 20075072
6. SCRG1: listed by ConnectomeDB2025; inferred from the human pair; PMID 36178190
7. THBS1: listed by ConnectomeDB2025; inferred from the human pair; PMID 10487979, 10772961, 1379600, 21536744, 33997182
8. THBS2 (Thrombospondin-2): listed by ConnectomeDB2025; inferred from the human pair; PMID 20714802
9. VWC2L: listed by ConnectomeDB2025; inferred from the human pair; PMID 36178190